AGORA2 Campylobacter concisus UNSWCD: Pyrimidine catabolism
Organism: Campylobacter concisus UNSWCD
7 reactions and 6 genes.

1. ATP:2-deoxy-5-hydroxymethylcytidine-5-diphosphate phosphotransferase
   2-Deoxy-5-hydroxymethylcytidine-5-diphosphate + ATP ⇌ 2-Deoxy-5-hydroxymethylcytidine-5-triphosphate + ADP  (cytosol)
   Genes: WP_002942517.1

2. Cytidine Deaminase, EC 3.5.4.5
   Cytidine + H2O + H+ → Ammonium + Uridine  (cytosol)
   Genes: UNSWCD_RS02445

3. Deoxycytidine Deaminase, EC 3.5.4.5
   Deoxycytidine + H2O + H+ → Deoxyuridine + Ammonium  (cytosol)
   Genes: UNSWCD_RS02445

4. DUTP Diphosphatase, EC 3.6.1.-, 3.6.1.23, 3.6.1.9
   dUTP + H2O → dUMP + H+ + Diphosphate  (cytosol)
   Genes: UNSWCD_RS06120 or WP_002941660.1

5. 5-Nucleotidase (dUMP), EC 3.1.3.5, 3.1.3.89
   dUMP + H2O → Deoxyuridine + phosphate  (cytosol)
   Genes: UNSWCD_RS02640

6. 5, 6-Dihydrouracil:NAD+ Oxidoreductase, EC 1.3.1.1
   5,6-dihydrouracil + NAD+ → H+ + NADH + uracil  (cytosol)
   Genes: WP_004317262.1

7. 5, 6-Dihydrothymine:NAD+ Oxidoreductase, EC 1.3.1.1
   H+ + NADH + Thymine → 5,6-dihydrothymine + NAD+  (cytosol)
   Genes: WP_004317262.1

Genes: WP_002942517.1, UNSWCD_RS02445, UNSWCD_RS06120, WP_002941660.1, UNSWCD_RS02640, WP_004317262.1